Organism: Pseudooceanicola batsensis HTCC2597. Proteins placed by automatic annotation (unreviewed entries).

Sub-pathway: L-seryl-tRNA(Sec) from L-serine and tRNA(Sec)
Step 1 of 1: serine--tRNA ligase (EC 6.1.1.11). Genes: serS (OB2597_03724, A3U3S8)
  tRNA(Sec) + L-serine + ATP = L-seryl-tRNA(Sec) + AMP + diphosphate + H(+) [RHEA:42580]
  tRNA(Ser) + L-serine + ATP = L-seryl-tRNA(Ser) + AMP + diphosphate + H(+) [RHEA:12292]

Pathway: selenocysteinyl-tRNA(Sec) biosynthesis (aminoacyl-trna biosynthesis) in Pseudooceanicola batsensis HTCC2597.
